Organism: Ruegeria meonggei. Proteins placed by automatic annotation (unreviewed entries).

Sub-pathway: L-leucine from 3-methyl-2-oxobutanoate
Step 1 of 4: 2-isopropylmalate synthase (EC 2.3.3.13). Genes: leuA_2 (RUM8411_02330, A0A1X6ZF36)
  3-methyl-2-oxobutanoate + acetyl-CoA + H2O = (2S)-2-isopropylmalate + CoA + H(+) [RHEA:21524]
Step 2 of 4: 3-isopropylmalate dehydratase (EC 4.2.1.33). Genes: leuD (RUM8411_03029, A0A1X6ZV31), leuC (RUM8411_03031, A0A1X6ZVC5)
  (2R,3S)-3-isopropylmalate = (2S)-2-isopropylmalate [RHEA:32287]
Step 3 of 4: 3-isopropylmalate dehydrogenase (EC 1.1.1.85). Genes: leuB_1 (RUM8411_03024, A0A1X6ZUA4)
  (2R,3S)-3-isopropylmalate + NAD(+) = 4-methyl-2-oxopentanoate + CO2 + NADH [RHEA:32271]
Step 4 of 4: branched-chain-amino-acid transaminase (EC 2.6.1.42). Genes: ilvE_2 (RUM8411_02061, A0A1X6Z9N3)
  L-isoleucine + 2-oxoglutarate = (S)-3-methyl-2-oxopentanoate + L-glutamate [RHEA:24801]
  L-valine + 2-oxoglutarate = 3-methyl-2-oxobutanoate + L-glutamate [RHEA:24813]
  L-leucine + 2-oxoglutarate = 4-methyl-2-oxopentanoate + L-glutamate [RHEA:18321]

Pathway: L-leucine biosynthesis (amino-acid biosynthesis) in Ruegeria meonggei.
